L-lysine degradation via saccharopine pathway in Anopheles aquasalis

Class: Amino-acid degradation. Proteins placed by automatic annotation (unreviewed entries).

Other members. Genes: T1E819
